Cellular respiration > oxidative phosphorylation > NADH dehydrogenase complex > non-core modules > carbonic anhydrase component (gamma-CA)
Trifolium pratense, MapMan bin assignment (PLAZA 5.0)

Identifier: 2.4.1.4.10
Parent bin: Cellular respiration > oxidative phosphorylation > NADH dehydrogenase complex > non-core modules

Genes assigned to this bin (3):
- TPR.G20185
- TPR.G2371
- TPR.G8456
